Organism: Quercus lobata
Source: MapMan bin assignment (PLAZA 5.0)

Genes assigned to this bin (3):
- LOC115975787 (elongator complex protein 5-like)
- QL02p051191
- QL02p051195

MapMan bin: RNA biosynthesis > RNA polymerase II-dependent transcription > transcription elongation > ELONGATOR transcription elongation complex > component ELP5
Identifier: 15.3.5.2.5
Parent bin: RNA biosynthesis > RNA polymerase II-dependent transcription > transcription elongation > ELONGATOR transcription elongation complex
